Pyridoxal 5'-phosphate salvage in Homarus americanus

Class: Cofactor metabolism. Proteins placed by automatic annotation (unreviewed entries).

Sub-pathway: pyridoxal 5'-phosphate from pyridoxal
Step 1 of 1: pyridoxal kinase (EC 2.7.1.35). Genes: PDXK-L (Hamer_G010805, A0A8J5MSH5)
  pyridoxal + ATP = pyridoxal 5'-phosphate + ADP + H(+) [RHEA:10224]
  pyridoxine + ATP = pyridoxine 5'-phosphate + ADP + H(+) [RHEA:25108]
  pyridoxamine + ATP = pyridoxamine 5'-phosphate + ADP + H(+) [RHEA:25104]

Not placed at a step:
Other members. Genes: Pnpo-L (Hamer_G015798, A0A8J5TLA9)
